Organism: Quercus suber
Source: CorkoakCyc enzyme list, placed on PMN pathways by enzyme name (computationally predicted pathway/genome database)

Steps:
1. L-phenylalanine => trans-cinnamate + ammonium (EC 4.3.1.25, 4.3.1.24)
   enzyme: phenylalanine ammonia-lyase, encoded by LOC112018787, LOC112023117, LOC112023493, LOC112025299, LOC112009271, LOC112011429
2. H+ + trans-cinnamate + dioxygen + NADPH => H2O + NADP+ + 4-coumarate (EC 1.14.13.11)
   enzyme: cinnamate 4-hydroxylase, encoded by LOC112004043, LOC112005113, LOC111996133, LOC112039883, LOC112016165
3. 4-coumarate => (E)-2,4-dihydroxycinnamate (EC 1)
   no enzyme is linked to this step in the database
4. (E)-2,4-dihydroxycinnamate => (Z)-2,4-dihydroxycinnamate (EC 5.2)
   no enzyme is linked to this step in the database
5. (Z)-2,4-dihydroxycinnamate => umbelliferone
   no enzyme is linked to this step in the database
6. umbelliferone => esculetin
   no enzyme is linked to this step in the database
7. S-adenosyl-L-methionine + esculetin => scopoletin + S-adenosyl-L-homocysteine + H+ (EC 2.1.1)
   no enzyme is linked to this step in the database
8. H+ + 4-coumarate + NADPH + dioxygen => trans-caffeate + H2O + NADP+ (EC 1.14.14.96)
   no enzyme is linked to this step in the database
   follows step 2
9. S-adenosyl-L-methionine + trans-caffeate => H+ + ferulate + S-adenosyl-L-homocysteine (EC 2.1.1.68)
   enzyme: caffeate O-methyltransferase, encoded by LOC112022960, LOC112024712, LOC112008542, LOC112008718, LOC112008939, LOC112010772, LOC112010777, LOC112010778, LOC112010783, LOC111998091, LOC111984638, LOC111999738, LOC112039311
10. ferulate + 2-oxoglutarate + dioxygen => (E)-6'-hydroxyferulate + succinate + CO2
   no enzyme is linked to this step in the database
11. (E)-6'-hydroxyferulate => (Z)-6'-hydroxyferulate (EC 5.2)
   no enzyme is linked to this step in the database
12. (Z)-6'-hydroxyferulate => scopoletin
   no enzyme is linked to this step in the database
13. UDP-α-D-glucose + scopoletin => H+ + scopolin + UDP (EC 2.4.1.128)
   no enzyme is linked to this step in the database
   follows step 7
14. esculetin + D-glucopyranose <=> esculin + H2O (EC 2.4.1)
   no enzyme is linked to this step in the database
   follows step 6

Genes (24): LOC112018787, LOC112023117, LOC112023493, LOC112025299, LOC112009271, LOC112011429, LOC112004043, LOC112005113, LOC111996133, LOC112039883, LOC112016165, LOC112022960, LOC112024712, LOC112008542, LOC112008718, LOC112008939, LOC112010772, LOC112010777, LOC112010778, LOC112010783, LOC111998091, LOC111984638, LOC111999738, LOC112039311

The pathway described above is: superpathway of scopolin and esculin biosynthesis

Identifier: PWY-7186
Synonyms: post-harvest physiological deterioration hydroxycoumarin and hydrocycoumarin glucoside biosynthesis; PPD hydroxycoumarin and hydrocycoumarin glucoside biosynthesis
Pathway class: Coumarins Biosynthesis
Sub-pathways: phenylpropanoid biosynthesis, initial reactions

Summary (from the reference record of this pathway):
General Background In cassava, rapid post-harvest physiological deterioration (PPD) causes significant losses for farmers each year. Cassava is an important staple food crop in developing countries and serves as the second highest source of calories in sub-Saharan Africa. Unfortunately, around a quarter of the annual cassava crop can be lost due to PPD in Africa [PMID 21526968]. Therefore, efforts are underway to characterize the biochemical pathways that contribute to PPD. The formation of scopolin,scopoletin, esculin, and esculetin begins in cassava plants shortly after they are cut and there is strong evidence that scopoletin contributes to the deterioration of cassava tubers. Scopoletin (7-hydroxy-6-methoxy coumarin) is a hydroxycoumarin. It is found in a number of plant species including Arabidopsis, cassava, sweet potato, sunflower, cotton and tobacco [PMID 19004461, 18547395]. Scopoletin is thought to be involved in plant defense responses. In tobacco, accumulation of scopoletin was shown to strongly correlate with tobacco mosaic virus-induced localized acquired resistance [PMID 12060240]. Scopoletin appears to have many pharmacological effects as well, such as antidepressant [PMID 20599906], anti-arthritic [PMID 21078410],and anti-gastro-esophageal inflammatory [PMID 21163341]. It may also help to ameliorate insulin resistance [PMID 20886413] treat of hypertriglyceridemia [PMID 17786283]. In addition, it was also shown to have antitermite activity [PMID 20563628]. About This Pathway Despite the importance of this pathway for plant and human health, many details on the reactions and enzymes involved in scopolin and scopoletin biosynythesis remain unclear, and may differ between different species. The first reaction, presumably catalyzed by a phenylalanine ammonia lyase in cassava, is likely found in all species. However, the downstream reactions including hydroxylations, isomerizations, etc., are generally less-well characterized and likely less conserved. For instance, genetic and biochemical evidence in Arabidopsis support the conclusion that in this species scopoletin is derived from feruloyl-CoA, not ferulate [PMID 18547395], as shown in the scopoletin biosynthesis parthway. However, experiments carried out using isotopically labeled substrates did not reveal a CoA dependence for scopolin biosynthesis in cassava as depicted in this pathway [PMID 19004461]. At least three different biosynthetic routes for scopolin have been suggested [PMID 19004461] however, isotopic feeding experiments reveal that the dominant pathway for scopolin biosynthesis proceeds through ferulate. In contrast, esculetin and esculin are primarily made via 2'4'-dihydroxycinnamate. Only a small amount of esculetin is methylated to form scopoletin in Manihot esculenta [PMID 19004461].
